# DNA replication - Mycoavidus sp. B2-EB
KEGG pathway myco03030
Organism: Mycoavidus sp. B2-EB (Prokaryotes > Bacteria > Betaproteobacteria > Mycoavidus)
Projected from a reference pathway through KEGG orthologs, so not all of it need apply to this organism.
Class: Genetic Information Processing > Replication and repair

## Genes
dnaQ (MPB2EB_1458): DNA polymerase III subunit epsilon [K02342; EC 2.7.7.7]
dnaE (MPB2EB_0818): DNA-directed DNA polymerase [K02337; EC 2.7.7.7]
dnaX (MPB2EB_0792): DNA polymerase III subunits gamma/tau [K02343; EC 2.7.7.7]
MPB2EB_0923: DNA polymerase III subunit delta' [K02341; EC 2.7.7.7]
holA (MPB2EB_1384): DNA polymerase III subunit delta [K02340; EC 2.7.7.7]
MPB2EB_1033: DNA polymerase III subunit chi [K02339; EC 2.7.7.7]
dnaN (MPB2EB_0002): DNA polymerase III subunit beta [K02338; EC 2.7.7.7]
dnaB (MPB2EB_0528): replicative DNA helicase [K02314; EC 5.6.2.3]
dnaG (MPB2EB_0929): DNA primase [K02316; EC 2.7.7.101]
ssb (MPB2EB_0164): single-stranded DNA-binding protein [K03111]
rnhA (MPB2EB_1455): ribonuclease H [K03469; EC 3.1.26.4]
rnhB (MPB2EB_0691): ribonuclease HII [K03470; EC 3.1.26.4]
polA (MPB2EB_0806): DNA polymerase I [K02335; EC 2.7.7.7]
ligA (MPB2EB_0628): DNA ligase [K01972; EC 6.5.1.2]
